Pathway: Nucleocytoplasmic transport - Saccharomyces paradoxus
KEGG pathway spao03013
Organism: Saccharomyces paradoxus (Eukaryotes > Fungi > Ascomycetes > Saccharomycetes)
Genes are placed on KEGG's reference pathway by orthology. The organism may not use every step.
Class: Genetic Information Processing > Translation

The exchange of molecules between the nucleus and cytoplasm is mediated through nuclear pore complexes (NPCs) embedded in the nuclear envelope. The NPC is composed of highly conserved, distinct structural modules: the inner pore ring, the cytoplasmic and nuclear rings as well as the cytoplasmic filaments and the nuclear basket. Nuclear transport receptors (e.g. importins and exportins) mediate translocation of cargos through the NPC. Cargo proteins harbouring a nuclear export signal (NES) bind to exportins and Ran-GTP to form an export complex in the nucleoplasm. Nuclear export of bulk mRNA is provided by the non-karyopherin transport proteins TAP-p15 in a Ran-GTP-independent manner. Several EJC factors are known to function in mRNA export.

Genes:
SPAR_D00390: Gle1 [K18723]
SPAR_O01880: Dbp5 [K18655; EC 5.6.2.7]
SPAR_E01860: Gle2 [K14298]
SPAR_K01430: Nup100 [K14297]
SPAR_M01690: Nup116 [K14297]
SPAR_M03520: Rna1 [K14319]
SPAR_D01700: Ubc9 [K10577]
SPAR_K01540: Nup120 [K14303]
SPAR_J02240: Nup85 [K14304]
SPAR_L02400: Sec13 [K14004]
SPAR_D01210: Nup84 [K14301]
SPAR_K02850: Nup133 [K14300]
SPAR_G01530: Nup145 [K18720]
SPAR_G01450: Seh1 [K14299]
SPAR_G00810: Nup49 [K14307]
SPAR_G03370: Nup57 [K14308]
SPAR_J01570: Nup192 [K14310]
SPAR_M00310: Nup188 [K14311]
SPAR_B00310: Nup170 [K14312]
SPAR_E01840: Nup157 [K14312]
SPAR_F00620: Nic96 [K14309]
SPAR_M02680: Nup53 [K14313]
SPAR_D01470: Asm4 [K18717]
SPAR_M00970: Ndc1 [K14315]
SPAR_M02450: Pom152 [K18725]
SPAR_L00750: Pom34 [K18724]
SPAR_L00360: Pom33 [K20724]
SPAR_L01190: Per33 [K20724]
SPAR_I00210: Mlp2 [K09291]
SPAR_K02970: Mlp1 [K09291]
SPAR_L03500: Nup2 [K18722]
SPAR_O02330: Nup1 [K18721]
SPAR_A00630: Nup60 [K18718]
SPAR_N01330: Srp1 [K15042]
SPAR_L03600: Kap95 [K14293]
SPAR_B01210: Kap104 [K18752]
SPAR_O02890: Mtr10 [K15436]
SPAR_E01880: Kap123 [K20221]
SPAR_M04240: Pse1 [K20222]
SPAR_D05850: Sxm1 [K20223]
SPAR_J03080: Nmd5 [K20223]
SPAR_G00210: Kap114 [K20224]
SPAR_P01460: Kap120 [K25201]
SPAR_G04310: Crm1 [K14290]
SPAR_G00230: Cse1 [K18423]
SPAR_K00190: Los1 [K14288]
SPAR_D05270: Msn5 [K14289]
SPAR_L03140: Gsp1 [K07936]
SPAR_O03110: Gsp2 [K07936]
SPAR_B02180: Tef2 [K03231]
SPAR_P03330: Tef1 [K03231]
SPAR_M02410: Sto1 [K12882]
SPAR_P00960: Cbc2 [K12883]
SPAR_H02110: Nmd3 [K07562]
SPAR_D02420: Fal1 [K13025; EC 5.6.2.7]
SPAR_M01990: Nam7 [K14326; EC 5.6.2.5, 5.6.2.3]
SPAR_H01190: Nmd2 [K14327]
SPAR_G02950: Upf3 [K14328]
SPAR_P01050: Mex67 [K14284]
SPAR_K00350: Mtr2 [K14543]
SPAR_D01520: Sub2 [K12812; EC 5.6.2.7]
SPAR_N01750: Tho2 [K12879]
SPAR_N00760: Tex1 [K12880]
